MapMan bin: Lipid metabolism > lipid degradation > phospholipase activities > phospholipase D activities > phospholipase D (PLD-zeta)
Species: Pisum sativum
Database: MapMan bin assignment (PLAZA 5.0)
Identifier: 5.7.2.4.5
Parent bin: Lipid metabolism > lipid degradation > phospholipase activities > phospholipase D activities

Genes assigned to this bin (2):
- Psat1g156040
- Psat6g151640
